Peptidoglycan biosynthesis - Sphingobacterium multivorum
KEGG pathway smui00550
Organism: Sphingobacterium multivorum (Prokaryotes > Bacteria > Bacteroidota > Sphingobacterium)
Projected from a reference pathway through KEGG orthologs, so not all of it need apply to this organism.
Class: Metabolism > Glycan biosynthesis and metabolism

Reactions:
UDP-N-acetyl-alpha-D-glucosamine => UDP-N-acetyl-3-(1-carboxyvinyl)-D-glucosamine. Phosphoenolpyruvate + UDP-N-acetyl-alpha-D-glucosamine <=> UDP-N-acetyl-3-(1-carboxyvinyl)-D-glucosamine + Orthophosphate (R00660, EC 2.5.1.7). Catalysed by UDP-N-acetylglucosamine 1-carboxyvinyltransferase: murA (I6J00_11715).
UDP-N-acetyl-3-(1-carboxyvinyl)-D-glucosamine => UDP-N-acetylmuramate. UDP-N-acetylmuramate + NAD+ <=> UDP-N-acetyl-3-(1-carboxyvinyl)-D-glucosamine + NADH + H+ (R03191, EC 1.3.1.98). Catalysed by UDP-N-acetylmuramate dehydrogenase: murB (I6J00_25205).
UDP-N-acetylmuramate => UDP-N-acetylmuramoyl-L-alanine. ATP + UDP-N-acetylmuramate + L-Alanine <=> ADP + Orthophosphate + UDP-N-acetylmuramoyl-L-alanine (R03193, EC 6.3.2.8). Catalysed by UDP-N-acetylmuramate--alanine ligase: I6J00_22270.
UDP-N-acetylmuramoyl-L-alanine => UDP-N-acetylmuramoyl-L-alanyl-D-glutamate. ATP + UDP-N-acetylmuramoyl-L-alanine + D-Glutamate <=> ADP + Orthophosphate + UDP-N-acetylmuramoyl-L-alanyl-D-glutamate (R02783, EC 6.3.2.9). Catalysed by UDP-N-acetylmuramoylalanine--D-glutamate ligase: murD (I6J00_22255).
UDP-N-acetylmuramoyl-L-alanyl-gamma-D-glutamyl-L-lysine + D-Alanyl-D-alanine => UDPMurNAc(oyl-L-Ala-D-gamma-Glu-L-Lys-D-Ala-D-Ala). ATP + UDP-N-acetylmuramoyl-L-alanyl-gamma-D-glutamyl-L-lysine + D-Alanyl-D-alanine <=> ADP + Orthophosphate + UDPMurNAc(oyl-L-Ala-D-gamma-Glu-L-Lys-D-Ala-D-Ala) (R04573, EC 6.3.2.10). Catalysed by Alr-MurF fusion protein: I6J00_11980; UDP-N-acetylmuramoyl-tripeptide--D-alanyl-D-alanine ligase: I6J00_15530.
UDPMurNAc(oyl-L-Ala-D-gamma-Glu-L-Lys-D-Ala-D-Ala) + di-trans,poly-cis-Undecaprenyl phosphate => MurAc(oyl-L-Ala-D-gamma-Glu-L-Lys-D-Ala-D-Ala)-diphospho-undecaprenol. UDPMurNAc(oyl-L-Ala-D-gamma-Glu-L-Lys-D-Ala-D-Ala) + di-trans,poly-cis-Undecaprenyl phosphate <=> UMP + MurAc(oyl-L-Ala-D-gamma-Glu-L-Lys-D-Ala-D-Ala)-diphospho-undecaprenol (R05629, EC 2.7.8.13). Catalysed by phospho-N-acetylmuramoyl-pentapeptide-transferase: I6J00_22250.
MurAc(oyl-L-Ala-D-gamma-Glu-L-Lys-D-Ala-D-Ala)-diphospho-undecaprenol => Undecaprenyl-diphospho-N-acetylmuramoyl-(N-acetylglucosamine)-L-alanyl-gamma-D-glutamyl-L-lysyl-D-alanyl-D-alanine. MurAc(oyl-L-Ala-D-gamma-Glu-L-Lys-D-Ala-D-Ala)-diphospho-undecaprenol + UDP-N-acetyl-alpha-D-glucosamine <=> Undecaprenyl-diphospho-N-acetylmuramoyl-(N-acetylglucosamine)-L-alanyl-gamma-D-glutamyl-L-lysyl-D-alanyl-D-alanine + UDP (R05662, EC 2.4.1.227). Catalysed by UDP-N-acetylglucosamine--N-acetylmuramyl-(pentapeptide) pyrophosphoryl-undecaprenol N-acetylglucosamine transferase: murG (I6J00_22265).
UDP-N-acetylmuramoyl-L-alanyl-D-glutamate => UDP-N-acetylmuramoyl-L-alanyl-gamma-D-glutamyl-meso-2,6-diaminopimelate. ATP + UDP-N-acetylmuramoyl-L-alanyl-D-glutamate + meso-2,6-Diaminoheptanedioate <=> ADP + Orthophosphate + UDP-N-acetylmuramoyl-L-alanyl-gamma-D-glutamyl-meso-2,6-diaminopimelate (R02788, EC 6.3.2.13). Catalysed by UDP-N-acetylmuramoyl-L-alanyl-D-glutamate--2,6-diaminopimelate ligase: I6J00_22245.
UDP-N-acetylmuramoyl-L-alanyl-gamma-D-glutamyl-meso-2,6-diaminopimelate + D-Alanyl-D-alanine => UDP-N-acetylmuramoyl-L-alanyl-D-glutamyl-6-carboxy-L-lysyl-D-alanyl-D-alanine. ATP + UDP-N-acetylmuramoyl-L-alanyl-gamma-D-glutamyl-meso-2,6-diaminopimelate + D-Alanyl-D-alanine <=> ADP + Orthophosphate + UDP-N-acetylmuramoyl-L-alanyl-D-glutamyl-6-carboxy-L-lysyl-D-alanyl-D-alanine (R04617, EC 6.3.2.10). Catalysed by Alr-MurF fusion protein: I6J00_11980; UDP-N-acetylmuramoyl-tripeptide--D-alanyl-D-alanine ligase: I6J00_15530.
UDP-N-acetylmuramoyl-L-alanyl-D-glutamyl-6-carboxy-L-lysyl-D-alanyl-D-alanine + di-trans,poly-cis-Undecaprenyl phosphate => Undecaprenyl-diphospho-N-acetylmuramoyl-L-alanyl-D-glutamyl-meso-2,6-diaminopimeloyl-D-alanyl-D-alanine. UDP-N-acetylmuramoyl-L-alanyl-D-glutamyl-6-carboxy-L-lysyl-D-alanyl-D-alanine + di-trans,poly-cis-Undecaprenyl phosphate <=> UMP + Undecaprenyl-diphospho-N-acetylmuramoyl-L-alanyl-D-glutamyl-meso-2,6-diaminopimeloyl-D-alanyl-D-alanine (R05630, EC 2.7.8.13). Catalysed by phospho-N-acetylmuramoyl-pentapeptide-transferase: I6J00_22250.
Undecaprenyl-diphospho-N-acetylmuramoyl-L-alanyl-D-glutamyl-meso-2,6-diaminopimeloyl-D-alanyl-D-alanine => Undecaprenyl-diphospho-N-acetylmuramoyl-(N-acetylglucosamine)-L-alanyl-D-glutamyl-meso-2,6-diaminopimeloyl-D-alanyl-D-alanine. Undecaprenyl-diphospho-N-acetylmuramoyl-L-alanyl-D-glutamyl-meso-2,6-diaminopimeloyl-D-alanyl-D-alanine + UDP-N-acetyl-alpha-D-glucosamine <=> Undecaprenyl-diphospho-N-acetylmuramoyl-(N-acetylglucosamine)-L-alanyl-D-glutamyl-meso-2,6-diaminopimeloyl-D-alanyl-D-alanine + UDP (R05032, EC 2.4.1.227). Catalysed by UDP-N-acetylglucosamine--N-acetylmuramyl-(pentapeptide) pyrophosphoryl-undecaprenol N-acetylglucosamine transferase: murG.
UDP-N-acetyl-3-(1-carboxyvinyl)-D-glucosamine => UDP-N-acetylmuramate. UDP-N-acetylmuramate + NADP+ <=> UDP-N-acetyl-3-(1-carboxyvinyl)-D-glucosamine + NADPH + H+ (R03192, EC 1.3.1.98). Catalysed by UDP-N-acetylmuramate dehydrogenase: murB.
D-Alanine <=> D-Alanyl-D-alanine. ATP + 2 D-Alanine <=> ADP + Orthophosphate + D-Alanyl-D-alanine (R01150, EC 6.3.2.4). Catalysed by D-alanine-D-alanine ligase: I6J00_22385.
di-trans,poly-cis-Undecaprenol => di-trans,poly-cis-Undecaprenyl phosphate. ATP + di-trans,poly-cis-Undecaprenol <=> ADP + di-trans,poly-cis-Undecaprenyl phosphate (R05626, EC 2.7.1.66). Catalysed by undecaprenol kinase: I6J00_00580.
trans,trans-Farnesyl diphosphate => di-trans,poly-cis-Undecaprenyl diphosphate. trans,trans-Farnesyl diphosphate + 8 Isopentenyl diphosphate <=> di-trans,poly-cis-Undecaprenyl diphosphate + 8 Diphosphate (R06447, EC 2.5.1.31). Catalysed by undecaprenyl diphosphate synthase: I6J00_25325.
di-trans,poly-cis-Undecaprenyl diphosphate => di-trans,poly-cis-Undecaprenyl phosphate. di-trans,poly-cis-Undecaprenyl diphosphate + H2O <=> di-trans,poly-cis-Undecaprenyl phosphate + Orthophosphate (R05627, EC 3.6.1.27). Catalysed by undecaprenyl-diphosphatase: I6J00_07515.

Other genes on the map:
mtgA (I6J00_20665): monofunctional biosynthetic peptidoglycan transglycosylase [K03814; EC 2.4.99.28]
I6J00_07925: transglycosylase domain-containing protein [K05366; EC 2.4.99.28, 3.4.16.4]
I6J00_14070: penicillin-binding protein [K05366; EC 2.4.99.28, 3.4.16.4]
mrdA (I6J00_11780): penicillin-binding protein 2 [K05515; EC 3.4.16.4]
I6J00_22240: transpeptidase family protein [K03587; EC 3.4.16.4]
I6J00_12155: D-alanyl-D-alanine carboxypeptidase [K07259; EC 3.4.16.4, 3.4.21.-]
dacB (I6J00_20355): D-alanyl-D-alanine carboxypeptidase/D-alanyl-D-alanine-endopeptidase [K07259; EC 3.4.16.4, 3.4.21.-]
I6J00_17540: serine hydrolase [K21469; EC 3.4.16.4]
